Tricarboxylic acid cycle in Algoriphagus sanaruensis

Class: Carbohydrate metabolism. Proteins placed by automatic annotation (unreviewed entries).

Sub-pathway: (S)-malate from fumarate
Step 1 of 1: fumarate hydratase (EC 4.2.1.2). Genes: fumC (AO498_04125, A0A142EKC4)
  (S)-malate = fumarate + H2O [RHEA:12460]

Sub-pathway: isocitrate from oxaloacetate
Step 1 of 2: citrate synthase (unknown stereospecificity) (EC 2.3.3.16); citrate (Si)-synthase (EC 2.3.3.1). Genes: gltA (AO498_14260, A0A142ER56)
  oxaloacetate + acetyl-CoA + H2O = citrate + CoA + H(+) [RHEA:16845]
Step 2 of 2: aconitate hydratase (EC 4.2.1.3). Genes: AO498_13280 (A0A142EQK9)
  citrate = D-threo-isocitrate [RHEA:10336]

Sub-pathway: succinate from succinyl-CoA (ligase route)
Step 1 of 1: succinate--CoA ligase (ADP-forming) (EC 6.2.1.5); succinate--CoA ligase (GDP-forming) (EC 6.2.1.4). Genes: sucD (AO498_06085, A0A142ELG9), sucC (AO498_12700, A0A142EQ94)
  succinate + ATP + CoA = succinyl-CoA + ADP + phosphate [RHEA:17661]
  GTP + succinate + CoA = succinyl-CoA + GDP + phosphate [RHEA:22120]
